# Notch signaling pathway - Hylobates moloch (silvery gibbon)
KEGG pathway hmh04330
Organism: Hylobates moloch (silvery gibbon) (Eukaryotes > Animals > Mammals > Primates)
The steps and any description are KEGG's general ones. This genome's genes are matched to them by orthology.
Class: Environmental Information Processing > Signal transduction

Interactions and regulation (reference wiring, genes placed by orthology)
- Key: -> activation, -| inhibition, => induced expression, =| repressed expression, --- binding, -+- dissociation, ..> indirect effect, -/- lost interaction, ... state change.
- MFNG/LFNG/RFNG -> NOTCH1 group (NOTCH1, NOTCH2, NOTCH3, NOTCH4) (inhibition)
- NOTCH1 group -> DTX3L group (DTX3L, DTX4, DTX1, DTX3, DTX2)
- NOTCH1 group is linked to RBPJ/RBPJL via Notch intracellular domain
- RBPJ/RBPJL => HES1/HES5; PTCRA; HEY2/HEYL/HEY1; NRARP
- RBPJ/RBPJL --- SNW1
- DLL1/DLL3/DLL4 -> NOTCH1 group
- JAG1/JAG2 -> NOTCH1 group (inhibition)
- ADAM17 -> NOTCH1 group
- NUMB/NUMBL -| NOTCH1 group
- ITCH -| NOTCH1 group (ubiquitination)
- the complex of APH1A/APH1B + PSEN1/PSEN2 + PSENEN + NCSTN -> NOTCH1 group
- the complex of EP300 group (EP300, CREBBP, KAT2B, KAT2A, 116461259 [PCAF]) + MAML3/MAML1/MAML2 -> RBPJ/RBPJL
- DVL2/DVL3/DVL1 -| NOTCH1 group
- SPEN -| RBPJ/RBPJL
- the complex of HDAC2/HDAC1 + CTBP1/CTBP2 -| RBPJ/RBPJL
- HES1 -| RBPJ/RBPJL
- the complex of HDAC2/HDAC1 + TLE7 group (TLE7, TLE1, TLE3, TLE6, TLE2, 116475182 [GRO]) -| RBPJ/RBPJL
- the complex of HDAC2/HDAC1 + CIRSR + NCOR2 -| RBPJ/RBPJL
- NRARP -| RBPJ/RBPJL
- ATXN1/ATXN1L -| RBPJ/RBPJL

Genes
- DVL2 (116459316): segment polarity protein dishevelled homolog DVL-2 isoform X1 [K02353]
- DVL3 (116479887): segment polarity protein dishevelled homolog DVL-3 [K02353]
- DVL1 (116812776): segment polarity protein dishevelled homolog DVL-1 isoform X1 [K02353]
- NOTCH1 (116475873): neurogenic locus notch homolog protein 1 isoform X1 [K02599]
- CTBP1 (116456830): C-terminal-binding protein 1 isoform X1 [K04496; EC 1.1.1.428]
- CTBP2 (116482218): C-terminal-binding protein 2 isoform X1 [K04496; EC 1.1.1.428]
- TLE7 (116470457): transducin-like enhancer protein 7 [K04497]
- 116475182: groucho [K04497]
- TLE1 (116475184): transducin-like enhancer protein 1 isoform X1 [K04497]
- TLE3 (116481643): transducin-like enhancer protein 3 isoform X1 [K04497]
- TLE6 (116483718): transducin-like enhancer protein 6 [K04497]
- TLE2 (131381342): transducin-like enhancer protein 2 [K04497]
- EP300 (116458301): histone acetyltransferase p300 [K04498; EC 2.3.1.48]
- CREBBP (116462715): CREB-binding protein isoform X1 [K04498; EC 2.3.1.48]
- PSEN1 (116484654): presenilin-1 [K04505; EC 3.4.23.-]
- PSEN2 (116457564): presenilin-2 isoform X4 [K04522; EC 3.4.23.-]
- ITCH (116460777): E3 ubiquitin-protein ligase Itchy homolog [K05632; EC 2.3.2.26]
- MFNG (116458583): beta-1,3-N-acetylglucosaminyltransferase manic fringe isoform X1 [K05948; EC 2.4.1.222]
- LFNG (116462859): beta-1,3-N-acetylglucosaminyltransferase lunatic fringe isoform X2 [K05948; EC 2.4.1.222]
- RFNG (116483004): beta-1,3-N-acetylglucosaminyltransferase radical fringe [K05948; EC 2.4.1.222]
- DLL1 (116474130): delta-like protein 1 [K06051]
- DLL3 (116480704): delta-like protein 3 isoform X1 [K06051]
- DLL4 (116482118): delta-like protein 4 [K06051]
- JAG1 (116460929): protein jagged-1 [K06052]
- RBPJ (116457111): recombining binding protein suppressor of hairless isoform X4 [K06053]
- RBPJL (116460964): recombining binding protein suppressor of hairless-like protein isoform X1 [K06053]
- HES1 (116479977): transcription factor HES-1 [K06054]
- HES5 (116812811): transcription factor HES-5 isoform X1 [K06055]
- PTCRA (116460119): pre T-cell antigen receptor alpha [K06056]
- NUMB (116456246): protein numb homolog isoform X1 [K06057]
- NUMBL (116480668): numb-like protein isoform X1 [K06057]
- DTX3L (116466863): E3 ubiquitin-protein ligase DTX3L isoform X1 [K06058; EC 2.3.2.27]
- DTX4 (116468820): E3 ubiquitin-protein ligase DTX4 isoform X1 [K06058; EC 2.3.2.27]
- DTX1 (116477887): E3 ubiquitin-protein ligase DTX1 [K06058; EC 2.3.2.27]
- DTX3 (116480861): probable E3 ubiquitin-protein ligase DTX3 isoform X1 [K06058; EC 2.3.2.27]
- DTX2 (116811078): probable E3 ubiquitin-protein ligase DTX2 isoform X1 [K06058; EC 2.3.2.27]
- ADAM17 (116480211): disintegrin and metalloproteinase domain-containing protein 17 isoform X1 [K06059; EC 3.4.24.86]
- MAML3 (116464209): mastermind [K06061]
- MAML1 (116471945): mastermind [K06061]
- MAML2 (116476842): mastermind [K06061]
- 116461259: LOW QUALITY PROTEIN: histone acetyltransferase KAT2B-like [K06062; EC 2.3.1.48]
- KAT2B (116473748): histone acetyltransferase KAT2B [K06062; EC 2.3.1.48]
- KAT2A (116474854): histone acetyltransferase KAT2A [K06062; EC 2.3.1.48]
- SNW1 (116456298): SNW domain-containing protein 1 isoform X1 [K06063]
- NCOR2 (116477712): nuclear receptor corepressor 2 isoform X7 [K06065]
- CIRSR (116810642): corepressor interacting with RBPJ 1 [K06066]
- HDAC2 (116471149): histone deacetylase 2 [K06067; EC 3.5.1.98]
- HDAC1 (116472879): histone deacetylase 1 isoform X1 [K06067; EC 3.5.1.98]
- PSENEN (116478920): gamma-secretase subunit PEN-2 [K06170]
- NCSTN (116469207): nicastrin [K06171]
- APH1A (116469491): gamma-secretase subunit APH-1A isoform X1 [K06172]
- APH1B (116481500): gamma-secretase subunit APH-1B isoform X1 [K06172]
- HEY2 (116471730): hairy/enhancer-of-split related with YRPW motif protein 2 isoform X1 [K09091]
- HEYL (116472992): hairy/enhancer-of-split related with YRPW motif-like protein isoform X1 [K09091]
- HEY1 (116813342): hairy/enhancer-of-split related with YRPW motif protein 1 isoform X1 [K09091]
- NOTCH2 (116467995): neurogenic locus notch homolog protein 2 isoform X1 [K20994]
- NOTCH3 (116478614): neurogenic locus notch homolog protein 3 [K20995]
- NOTCH4 (116460324): neurogenic locus notch homolog protein 4 [K20996]
- JAG2 (116484835): protein jagged-2 isoform X1 [K21635]
- ATXN1 (116459739): ataxin-1 [K23616]
- ATXN1L (116471468): ataxin-1-like isoform X1 [K23616]
- SPEN (116812968): Msx2-interacting protein [K25100]
- NRARP (116475934): Notch-regulated ankyrin repeat-containing protein [K26480]
